A KEGG organism pathway
Organism: Erwinia pyrifoliae DSM 12163 (Prokaryotes > Bacteria > Enterobacteria > Erwinia)
Genes are placed on KEGG's reference pathway by orthology. The organism may not use every step.

[Reactions]
1D-myo-Inositol 3-phosphate => myo-Inositol. 1D-myo-Inositol 3-phosphate + H2O <=> myo-Inositol + Orthophosphate (R01187, EC 3.1.3.25). Catalysed by myo-inositol-1(or 4)-monophosphatase: suhB (EPYR_01088).
1-Phosphatidyl-D-myo-inositol => Inositol 1-phosphate. 1-Phosphatidyl-D-myo-inositol + H2O <=> Inositol 1-phosphate + 1,2-Diacyl-sn-glycerol (R03332, EC 4.6.1.13). Catalysed by 1-phosphatidylinositol phosphodiesterase: plc (EPYR_01964).
Inositol 1-phosphate => myo-Inositol. Inositol 1-phosphate + H2O <=> myo-Inositol + Orthophosphate (R01185, EC 3.1.3.25). Catalysed by myo-inositol-1(or 4)-monophosphatase: suhB.
myo-Inositol <=> 2,4,6/3,5-Pentahydroxycyclohexanone. myo-Inositol + NAD+ <=> 2,4,6/3,5-Pentahydroxycyclohexanone + NADH + H+ (R01183, EC 1.1.1.18). Catalysed by myo-inositol 2-dehydrogenase / D-chiro-inositol 1-dehydrogenase: iolG (EPYR_03758).
2,4,6/3,5-Pentahydroxycyclohexanone <=> 3D-3,5/4-Trihydroxycyclohexane-1,2-dione. 2,4,6/3,5-Pentahydroxycyclohexanone <=> 3D-3,5/4-Trihydroxycyclohexane-1,2-dione + H2O (R02782, EC 4.2.1.44). Catalysed by inosose dehydratase: iolE (EPYR_03756).
3D-3,5/4-Trihydroxycyclohexane-1,2-dione => 5-Deoxy-D-glucuronate. 3D-3,5/4-Trihydroxycyclohexane-1,2-dione + H2O <=> 5-Deoxy-D-glucuronate (R08603, EC 3.7.1.22). Catalysed by 3D-(3,5/4)-trihydroxycyclohexane-1,2-dione acylhydrolase (decyclizing): iolD (EPYR_03759).
5-Deoxy-D-glucuronate <=> 2-Deoxy-5-keto-D-gluconic acid (R08503, EC 5.3.1.30). Catalysed by 5-deoxy-glucuronate isomerase: iolB (EPYR_03764).
2-Deoxy-5-keto-D-gluconic acid => 2-Deoxy-5-keto-D-gluconic acid 6-phosphate. 2-Deoxy-5-keto-D-gluconic acid + ATP <=> 2-Deoxy-5-keto-D-gluconic acid 6-phosphate + ADP (R05661, EC 2.7.1.92). Catalysed by 5-dehydro-2-deoxygluconokinase: iolC (EPYR_03761).
3-Oxopropanoate => Acetyl-CoA. 3-Oxopropanoate + CoA + NAD+ <=> Acetyl-CoA + CO2 + NADH + H+ (R00705, EC 1.2.1.18, 1.2.1.27). Catalysed by malonate-semialdehyde dehydrogenase (acetylating) / methylmalonate-semialdehyde dehydrogenase: mmsA (EPYR_03765).
3-Oxopropanoate => Acetyl-CoA. 3-Oxopropanoate + CoA + NADP+ <=> Acetyl-CoA + CO2 + NADPH + H+ (R00706, EC 1.2.1.18). Catalysed by malonate-semialdehyde dehydrogenase (acetylating) / methylmalonate-semialdehyde dehydrogenase: mmsA.
Glycerone phosphate => D-Glyceraldehyde 3-phosphate. D-Glyceraldehyde 3-phosphate <=> Glycerone phosphate (R01015, EC 5.3.1.1). Catalysed by triosephosphate isomerase (TIM): tpiA (EPYR_00130).
myo-Inositol 4-phosphate => myo-Inositol. myo-Inositol 4-phosphate + H2O <=> myo-Inositol + Orthophosphate (R01186, EC 3.1.3.25). Catalysed by myo-inositol-1(or 4)-monophosphatase: suhB.
1D-chiro-Inositol <=> 1-Keto-D-chiro-inositol. 1D-chiro-Inositol + NAD+ <=> 1-Keto-D-chiro-inositol + NADH + H+ (R09951, EC 1.1.1.369). Catalysed by myo-inositol 2-dehydrogenase / D-chiro-inositol 1-dehydrogenase: iolG.

[Compounds on the reference map, across all species]
Acetyl-CoA; D-Glucose 6-phosphate; Glycerone phosphate; D-Glyceraldehyde 3-phosphate; myo-Inositol; D-Glucuronate; 3-Oxopropanoate; D-Tagaturonate; 1,2-Diacyl-sn-glycerol; 2,4,6/3,5-Pentahydroxycyclohexanone; Inositol 1-phosphate; 1-Phosphatidyl-D-myo-inositol; Phytic acid; 1D-myo-Inositol 1,4-bisphosphate; 1D-myo-Inositol 1,3,4-trisphosphate; D-myo-Inositol 1,4,5-trisphosphate; 1D-myo-Inositol 1,3,4,5-tetrakisphosphate; 1-Phosphatidyl-1D-myo-inositol 4-phosphate; 1D-myo-Inositol 1,3,4,5,6-pentakisphosphate; myo-Inositol 4-phosphate; D-Bornesitol; L-Bornesitol; 1D-myo-Inositol 3-phosphate; D-myo-Inositol 1,3-bisphosphate; D-myo-Inositol 3,4-bisphosphate; 3D-3,5/4-Trihydroxycyclohexane-1,2-dione; 1D-myo-Inositol 1,3,4,6-tetrakisphosphate; 1D-myo-Inositol 3,4,5,6-tetrakisphosphate; 1-Phosphatidyl-1D-myo-inositol 3-phosphate; D-myo-Inositol 1,2,4,5,6-pentakisphosphate; Inositol 1,2,3,5,6-pentakisphosphate; 1-Phosphatidyl-D-myo-inositol 4,5-bisphosphate; Phosphatidylinositol-3,4,5-trisphosphate; scyllo-Inositol; 2-Deoxy-5-keto-D-gluconic acid; 2-Deoxy-5-keto-D-gluconic acid 6-phosphate; 1-Phosphatidyl-1D-myo-inositol 3,4-bisphosphate; 1D-myo-Inositol 1,4,5,6-tetrakisphosphate; 1-Phosphatidyl-1D-myo-inositol 3,5-bisphosphate; 1-Phosphatidyl-1D-myo-inositol 5-phosphate; 5-Deoxy-D-glucuronate; CDP-1L-myo-inositol; Bis(1L-myo-inositol)-3,1'-phosphate 1-phosphate; 1D-chiro-Inositol; 1-Keto-D-chiro-inositol; 3-Dehydro-scyllo-inosose; 5-Dehydro-L-gluconate

The pathway described above: Inositol phosphate metabolism - Erwinia pyrifoliae DSM 12163
KEGG pathway epr00562
Class: Metabolism > Carbohydrate metabolism

[Related pathways]
Glycolysis / Gluconeogenesis; Citrate cycle (TCA cycle); Pentose and glucuronate interconversions; Glycerophospholipid metabolism
